One subsystem of EMBL GEMs Bacteroides ihuae Marseille P2824, a genome-scale metabolic model of Bacteroides ihuae Marseille P2824: 13 reactions and 4 genes.
The model file names no subsystems; reactions are grouped by the subsystem or pathway that their identifiers have in BiGG, VMH, KEGG or MetaCyc, so a group may be only a fragment of its pathway.

1. 3OXOADPt LPAREN ex RPAREN
   3-Oxoadipate [extracellular space] ⇌ 3-Oxoadipate [periplasm]

2. Arsenate transporter (extracellular to periplasm)
   Arsenate [extracellular space] ⇌ Arsenate [periplasm]

3. Deoxyadenosine transport via diffusion (extracellular to periplasm)
   Deoxyadenosine [extracellular space] ⇌ Deoxyadenosine [periplasm]

4. Deoxycytidine transport via diffusion (extracellular to periplasm)
   Deoxycytidine [extracellular space] ⇌ Deoxycytidine [periplasm]

5. Deoxyuridine transport via diffusion (extracellular to periplasm)
   Deoxyuridine [extracellular space] ⇌ Deoxyuridine [periplasm]

6. Guanine transport via diffusion (extracellular to periplasm)
   Guanine [extracellular space] ⇌ Guanine [periplasm]

7. 4-hydroxyphenylacetate transport via diffusion (extracellular to periplasm)
   4-Hydroxyphenylacetate [extracellular space] ⇌ 4-Hydroxyphenylacetate [periplasm]
   Genes: WP_071146914.1

8. Protoheme transport irreversible out via diffusion (periplasm to extracellular)
   Protoheme [periplasm] → Protoheme [extracellular space]

9. Salmochelin S4 Fe III transport via ton system extracellular
   H+ [periplasm] + Salmochelin-S4-Fe-III [extracellular space] → H+ [cytosol] + Salmochelin-S4-Fe-III [periplasm]

10. Novobiocin transport via diffusion (extracellular to periplasm)
   Novobiocin [extracellular space] ⇌ Novobiocin [periplasm]
   Genes: none (spontaneous)

11. Novobiocin transport via TolC system
   H+ [periplasm] + Novobiocin [periplasm] → H+ [cytosol] + Novobiocin [extracellular space]
   Genes: WP_071145487.1 and WP_071145488.1 and WP_071146249.1

12. Rifampin transport via diffusion (extracellular to periplasm)
   Rifampin [extracellular space] ⇌ Rifampin [periplasm]
   Genes: none (spontaneous)

13. Rifampin transport via TolC system
   H+ [periplasm] + Rifampin [periplasm] → H+ [cytosol] + Rifampin [extracellular space]
   Genes: WP_071145487.1 and WP_071145488.1 and WP_071146249.1

Genes: WP_071146914.1, WP_071145487.1, WP_071145488.1, WP_071146249.1

Subsystem: Transport, Outer Membrane